XMP biosynthesis via de novo pathway in Mumia flava

Class: Purine metabolism. Proteins placed by automatic annotation (unreviewed entries).

Sub-pathway: XMP from IMP
Step 1 of 1: IMP dehydrogenase (EC 1.1.1.205). Genes: guaB (CLV56_2659, A0A0B2BT27)
  IMP + NAD(+) + H2O = XMP + NADH + H(+) [RHEA:11708]
